(R)-mevalonate degradation in Lentibacillus halodurans

Class: Metabolic intermediate metabolism. Proteins placed by automatic annotation (unreviewed entries).

Sub-pathway: (S)-3-hydroxy-3-methylglutaryl-CoA from (R)-mevalonate
Step 1 of 1: hydroxymethylglutaryl-CoA reductase (EC 1.1.1.88). Genes: SAMN04488072_106264 (A0A1I0Y5F7)
  (R)-mevalonate + 2 NAD(+) + CoA = (3S)-3-hydroxy-3-methylglutaryl-CoA + 2 NADH + 2 H(+) [RHEA:14833]
